Organism: Cyanidioschyzon merolae strain 10D. Proteins placed by automatic annotation (unreviewed entries).

Sub-pathway: alpha-D-mannose 1-phosphate from D-fructose 6-phosphate
Step 1 of 2: mannose-6-phosphate isomerase (EC 5.3.1.8). Genes: CYME_CMQ359C (M1VAP5)
  D-mannose 6-phosphate = D-fructose 6-phosphate [RHEA:12356]
Step 2 of 2: phosphomannomutase (EC 5.4.2.8). Genes: CYME_CMT314C (M1VCN2)
  alpha-D-mannose 1-phosphate = D-mannose 6-phosphate [RHEA:11140]

Not placed at a step:
Other members. Genes: CYME_CML145C (M1USR5)

Pathway: GDP-alpha-D-mannose biosynthesis (nucleotide-sugar biosynthesis) in Cyanidioschyzon merolae strain 10D.
